AGORA2 Neisseria lactamica ATCC 23970: Valine, leucine, and isoleucine metabolism
Organism: Neisseria lactamica ATCC 23970
23 reactions and 12 genes.
Reactions are grouped by the subsystem they have in other AGORA2 strains.

- (R)-2,3-Dihydroxy-3-methylpentanoate + NADP+ ⇌ (R)-3-Hydroxy-3-methyl-2-oxopentanoate + H+ + NADPH in the cytoplasm. (R)-2,3-Dihydroxy-3-methylpentanoate:NADP+ oxidoreductase (EC 1.1.1.86), encoded by NEILACOT_RS05490.
- (S)-2-Aceto-2-hydroxybutanoate ⇌ (R)-3-Hydroxy-3-methyl-2-oxopentanoate in the cytoplasm. (S)-2-Aceto-2-hydroxybutanoate isomerase (EC 1.1.1.86, 5.4.99.3), encoded by NEILACOT_RS05490.
- 2 isobutyryl-CoA(4-) + O2 → 2 2-Methylprop-2-enoyl-CoA + 2 H2O in the cytoplasm. acyl-CoA dehydrogenase (Isobutiryl-CoA) (EC 1.3.8.1), encoded by NEILACOT_RS01985.
- (R)-2,3-Dihydroxy-3-methylbutanoate → 3-methyl-2-oxobutanoate + H2O in the cytoplasm. dihydroxy-acid dehydratase (2,3-dihydroxy-3-methylbutanoate) (EC 4.2.1.9), encoded by NEILACOT_RS01605.
- 3-Carboxy-3-hydroxy-4-methylpentanoate + CoA + H+ ⇌ 3-methyl-2-oxobutanoate + Acetyl-CoA + H2O in the cytoplasm. 3-methyl-2-oxobutanoate synthase (EC 2.3.3.13, 4.1.3.12), encoded by NEILACOT_RS01760.
- 2-Oxoglutarate + L-valine ⇌ 3-methyl-2-oxobutanoate + L-glutamate in the cytoplasm. Valine Transaminase (EC 2.6.1.42, 2.6.1.6), encoded by NEILACOT_RS08680.
- Pyruvate + L-valine ⇌ 3-methyl-2-oxobutanoate + L-alanine in the cytoplasm. Valine-pyruvate aminotransferase, reversible (EC 2.6.1.66), encoded by NEILACOT_RS08830.
- 2-Oxoglutarate + L-isoleucine ⇌ 3-methyl-2-oxopentanoate + L-glutamate in the cytoplasm. Isoleucine Transaminase (EC 2.6.1.42), encoded by NEILACOT_RS08680.
- 3-methyl-2-oxopentanoate + CoA + NAD+ → 2-methylbutanoyl-CoA(4-) + CO2 + NADH in the cytoplasm. 2-oxoisovalerate dehydrogenase (acylating; 3-methyl-2-oxopentanoate) (EC 1.2.1.25), no gene assigned.
- 2 2-methylbutanoyl-CoA(4-) + O2 → 2 2-methylcrotonoyl-CoA(4-) + 2 H2O in the cytoplasm. (S)-2-methylbutanoyl-CoA:oxygen 2,3-oxidoreductase (EC 1.3.8.1), encoded by NEILACOT_RS01985.
- 2-Oxoglutarate + L-leucine ⇌ 4-methyl-2-oxopentanoate + L-glutamate in the cytoplasm. Leucine Transaminase (EC 2.6.1.42, 2.6.1.6, 2.6.1.67), encoded by NEILACOT_RS08680.
- 4-methyl-2-oxopentanoate + CoA + NAD+ ⇌ CO2 + Isovaleryl-CoA + NADH in the cytoplasm. 2-oxoisovalerate dehydrogenase (acylating; 4-methyl-2-oxopentaoate) (EC 1.2.1.25), no gene assigned.
- (R)-2,3-Dihydroxy-3-methylpentanoate → 3-methyl-2-oxopentanoate + H2O in the cytoplasm. Dihydroxy-acid dehydratase (2,3-dihydroxy-3-methylpentanoate) (EC 4.2.1.9), encoded by NEILACOT_RS01605.
- 3-Carboxy-2-hydroxy-4-methylpentanoate + NAD+ ⇌ 3-Carboxy-4-methyl-2-oxopentanoate + H+ + NADH in the cytoplasm. 3-isopropylmalate dehydrogenase (EC 1.1.1.85), encoded by NEILACOT_RS03640.
- 3-Carboxy-2-hydroxy-4-methylpentanoate ⇌ 2-Isopropylmaleate + H2O in the cytoplasm. 3-isopropylmalate dehydratase (EC 4.2.1.33), encoded by NEILACOT_RS03625 or NEILACOT_RS03615 or (NEILACOT_RS03625 and NEILACOT_RS03615).
- 2-Isopropylmaleate + H2O ⇌ 3-Carboxy-3-hydroxy-4-methylpentanoate in the cytoplasm. 2-isopropylmalate hydratase (EC 4.2.1.33), encoded by NEILACOT_RS03625 or NEILACOT_RS03615 or (NEILACOT_RS03625 and NEILACOT_RS03615).
- (R)-2,3-Dihydroxy-3-methylbutanoate + NADP+ ⇌ (S)-2-Acetolactate + H+ + NADPH in the cytoplasm. ketol-acid reductoisomerase (2,3-dihydroxy-3-methylbutanoate) (EC 1.1.1.86), encoded by NEILACOT_RS05490.
- (S)-2-Acetolactate + Thiamine diphosphate ⇌ Hydroxy ethyl Thiamin diphosphate + Pyruvate in the cytoplasm. 2-Acetolactate pyruvate-lyase (carboxylating) (EC 2.2.1.6), encoded by NEILACOT_RS05475 and NEILACOT_RS05480.
- 2-Oxobutanoate + Hydroxy ethyl Thiamin diphosphate ⇌ (S)-2-Aceto-2-hydroxybutanoate + Thiamine diphosphate in the cytoplasm. (S)-2-Aceto-2-hydroxybutanoate pyruvate-lyase (carboxylating) (EC 2.2.1.6), encoded by NEILACOT_RS05480 and NEILACOT_RS05475.
- H+ + Pyruvate + Thiamine diphosphate → CO2 + Hydroxy ethyl Thiamin diphosphate in the cytoplasm. pyruvatethiamin diphosphate acetaldehydetransferase (EC 2.2.1.6), encoded by (NEILACOT_RS05480 and NEILACOT_RS05475) or NEILACOT_RS06950.
- S-Acetyldihydrolipoamide + Thiamine diphosphate → Hydroxy ethyl Thiamin diphosphate + lipoamide in the cytoplasm. Lipoamide synthase (EC 1.2.4.1), encoded by NEILACOT_RS06950.
- (S)-2-Acetolactate ⇌ 2-Oxo-3-hydroxyisovalerate in the cytoplasm. (S)-2-Acetolactate isomerase (EC 5.4.99.3, 1.1.1.86), encoded by NEILACOT_RS05490.
- (R)-2,3-Dihydroxy-3-methylbutanoate + NADP+ ⇌ 2-Oxo-3-hydroxyisovalerate + H+ + NADPH in the cytoplasm. ketol-acid reductoisomerase (2,3-dihydroxy-3-methylbutanoate) (EC 1.1.1.86), encoded by NEILACOT_RS05490.